Organism: Kryptolebias marmoratus. Proteins placed by automatic annotation (unreviewed entries).

Member: phosphatidate phosphatase (EC 3.1.3.4); diacylglycerol diphosphate phosphatase (EC 3.6.1.75); 2-lysophosphatidate phosphatase (EC 3.1.3.106). Genes: ENSKMAG00000000736.1 (A0A3Q2ZRV1)
  a 1,2-diacyl-sn-glycero-3-phosphate + H2O = a 1,2-diacyl-sn-glycerol + phosphate [RHEA:27429]
  sphing-4-enine 1-phosphate + H2O = sphing-4-enine + phosphate [RHEA:27518]
  N-(octanoyl)-sphing-4-enine-1-phosphate + H2O = N-octanoylsphing-4-enine + phosphate [RHEA:62040]
  (9Z)-octadecenoyl-sn-glycero-3-phosphate + H2O = (9Z-octadecenoyl)-glycerol + phosphate [RHEA:50884]
  N-(9Z-octadecenoyl)-ethanolamine phosphate + H2O = N-(9Z-octadecenoyl) ethanolamine + phosphate [RHEA:62160]
  a monoacyl-sn-glycero-3-phosphate + H2O = a monoacylglycerol + phosphate [RHEA:46736]
  1,2-dihexadecanoyl-sn-glycero-3-phosphate + H2O = 1,2-dihexadecanoyl-sn-glycerol + phosphate [RHEA:43236]
  an N-acylsphing-4-enine 1-phosphate + H2O = an N-acylsphing-4-enine + phosphate [RHEA:33743]
  1,2-di-(9Z-octadecenoyl)-sn-glycero-3-phosphate + H2O = 1,2-di-(9Z-octadecenoyl)-sn-glycerol + phosphate [RHEA:43244]
  1-(9Z-octadecenoyl)-sn-glycero-3-phosphate + H2O = 1-(9Z-octadecenoyl)-sn-glycerol + phosphate [RHEA:39835]
  a 1,2-diacyl-sn-glycerol 3-diphosphate + H2O = a 1,2-diacyl-sn-glycero-3-phosphate + phosphate + H(+) [RHEA:27449]
  1-hexadecanoyl-2-(9Z-octadecenoyl)-sn-glycero-3-phosphate + H2O = 1-hexadecanoyl-2-(9Z-octadecenoyl)-sn-glycerol + phosphate [RHEA:41255]
  a 1-acyl-sn-glycero-3-phosphate + H2O = a 1-acyl-sn-glycerol + phosphate [RHEA:33155]
Member: phosphatidate phosphatase (EC 3.1.3.4); diacylglycerol diphosphate phosphatase (EC 3.6.1.75); 2-lysophosphatidate phosphatase (EC 3.1.3.106). Genes: ENSKMAG00000012720.1 (A0A3Q3AJY0)
  a 1,2-diacyl-sn-glycero-3-phosphate + H2O = a 1,2-diacyl-sn-glycerol + phosphate [RHEA:27429]
  N-(9Z-octadecenoyl)-ethanolamine phosphate + H2O = N-(9Z-octadecenoyl) ethanolamine + phosphate [RHEA:62160]
  (9Z)-octadecenoyl-sn-glycero-3-phosphate + H2O = (9Z-octadecenoyl)-glycerol + phosphate [RHEA:50884]
  sphing-4-enine 1-phosphate + H2O = sphing-4-enine + phosphate [RHEA:27518]
  an N-acylsphing-4-enine 1-phosphate + H2O = an N-acylsphing-4-enine + phosphate [RHEA:33743]
  1,2-di-(9Z-octadecenoyl)-sn-glycero-3-phosphate + H2O = 1,2-di-(9Z-octadecenoyl)-sn-glycerol + phosphate [RHEA:43244]
  N-(octanoyl)-sphing-4-enine-1-phosphate + H2O = N-octanoylsphing-4-enine + phosphate [RHEA:62040]
  a monoacyl-sn-glycero-3-phosphate + H2O = a monoacylglycerol + phosphate [RHEA:46736]
  1,2-dihexadecanoyl-sn-glycero-3-phosphate + H2O = 1,2-dihexadecanoyl-sn-glycerol + phosphate [RHEA:43236]
  1-(9Z-octadecenoyl)-sn-glycero-3-phosphate + H2O = 1-(9Z-octadecenoyl)-sn-glycerol + phosphate [RHEA:39835]
  a 1,2-diacyl-sn-glycerol 3-diphosphate + H2O = a 1,2-diacyl-sn-glycero-3-phosphate + phosphate + H(+) [RHEA:27449]
  a 1-acyl-sn-glycero-3-phosphate + H2O = a 1-acyl-sn-glycerol + phosphate [RHEA:33155]
  1-hexadecanoyl-2-(9Z-octadecenoyl)-sn-glycero-3-phosphate + H2O = 1-hexadecanoyl-2-(9Z-octadecenoyl)-sn-glycerol + phosphate [RHEA:41255]
Other members. Genes: ENSKMAG00000001039.1 (A0A3Q2ZF74), ENSKMAG00000004216.1 (A0A3Q2ZR00), ENSKMAG00000003214.1 (A0A3Q3A0F5), ENSKMAG00000009057.1 (A0A3Q3A6I7), ENSKMAG00000019716.1 (A0A3Q3BBQ8), ENSKMAG00000012720.1 (A0A3Q3FXQ5), ENSKMAG00000017073.1 (A0A3Q3GHG2)

Pathway: phospholipid metabolism (lipid metabolism) in Kryptolebias marmoratus.
